A KEGG organism pathway
Organism: Gallaecimonas kandeliae (Prokaryotes > Bacteria > Enterobacteria > Gallaecimonas)
Derived from the reference map by orthology, which does not show that the pathway is active here.

## Reaction sequence 1 (genes listed for only part of it)
1. Acetyl-CoA <=> Acetoacetyl-CoA. 2 Acetyl-CoA <=> CoA + Acetoacetyl-CoA (R00238, EC 2.3.1.9). Catalysed by acetyl-CoA C-acetyltransferase: PVT67_06270, PVT67_14285.
2. Acetoacetyl-CoA + Acetyl-CoA => (S)-3-Hydroxy-3-methylglutaryl-CoA. Reaction R01978. No gene is listed for this step.
3. (S)-3-Hydroxy-3-methylglutaryl-CoA => Acetoacetate + Acetyl-CoA. (S)-3-Hydroxy-3-methylglutaryl-CoA <=> Acetyl-CoA + Acetoacetate (R01360, EC 4.1.3.4). Catalysed by hydroxymethylglutaryl-CoA lyase: PVT67_06240.
4. Acetoacetate <=> (R)-3-Hydroxybutanoate. (R)-3-Hydroxybutanoate + NAD+ <=> Acetoacetate + NADH + H+ (R01361, EC 1.1.1.30). Catalysed by 3-hydroxybutyrate dehydrogenase: PVT67_07570.
5. From the product of step 3: Acetoacetate => Acetone. Reaction R01366. No gene is listed for this step.

## Further reactions
- Succinate semialdehyde => Succinate. Succinate semialdehyde + NAD+ + H2O <=> Succinate + NADH + H+ (R00713, EC 1.2.1.16). Catalysed by succinate-semialdehyde dehydrogenase / glutarate-semialdehyde dehydrogenase: PVT67_16660.
- Succinate semialdehyde => Succinate. Succinate semialdehyde + NADP+ + H2O <=> Succinate + NADPH + H+ (R00714, EC 1.2.1.16, 1.2.1.79). Catalysed by succinate-semialdehyde dehydrogenase / glutarate-semialdehyde dehydrogenase: PVT67_16660.
- Acetoacetate <=> Acetoacetyl-CoA. Succinyl-CoA + Acetoacetate <=> Succinate + Acetoacetyl-CoA (R00410, EC 2.8.3.5). Catalysed by 3-oxoacid CoA-transferase subunit A: PVT67_07560; 3-oxoacid CoA-transferase subunit B: PVT67_07565.
- Succinate <=> Fumarate. Quinone + Succinate <=> Hydroquinone + Fumarate (R02164, EC 1.3.5.1). Catalysed by succinate dehydrogenase flavoprotein subunit: sdhA (PVT67_07475); succinate dehydrogenase iron-sulfur subunit: PVT67_07480; succinate dehydrogenase cytochrome b subunit: sdhC (PVT67_07465); succinate dehydrogenase membrane anchor subunit: sdhD (PVT67_07470).
- Pyruvate => (S)-2-Acetolactate. (S)-2-Acetolactate + CO2 <=> 2 Pyruvate (R00226, EC 2.2.1.6). Catalysed by acetolactate synthase I/II/III large subunit: ilvG (PVT67_08345); acetolactate synthase II small subunit: PVT67_08350.
- Crotonoyl-CoA => Butanoyl-CoA. Butanoyl-CoA + NAD+ <=> Crotonoyl-CoA + NADH + H+ (R01171, EC 1.3.1.44). Catalysed by enoyl-[acyl-carrier protein] reductase / trans-2-enoyl-CoA reductase (NAD+): PVT67_06105.
- Crotonoyl-CoA <=> (S)-3-Hydroxybutanoyl-CoA. (S)-3-Hydroxybutanoyl-CoA <=> Crotonoyl-CoA + H2O (R03026, EC 4.2.1.17). Catalysed by 3-hydroxyacyl-CoA dehydrogenase / enoyl-CoA hydratase / 3-hydroxybutyryl-CoA epimerase: fadJ (PVT67_10775); 3-hydroxyacyl-CoA dehydrogenase / enoyl-CoA hydratase / 3-hydroxybutyryl-CoA epimerase / enoyl-CoA isomerase: fadB (PVT67_00050).
- (S)-3-Hydroxybutanoyl-CoA <=> Acetoacetyl-CoA. (S)-3-Hydroxybutanoyl-CoA + NAD+ <=> Acetoacetyl-CoA + NADH + H+ (R01975, EC 1.1.1.35). Catalysed by 3-hydroxyacyl-CoA dehydrogenase / enoyl-CoA hydratase / 3-hydroxybutyryl-CoA epimerase: fadJ; 3-hydroxyacyl-CoA dehydrogenase / enoyl-CoA hydratase / 3-hydroxybutyryl-CoA epimerase / enoyl-CoA isomerase: fadB.
- (S)-3-Hydroxybutanoyl-CoA <=> Acetoacetyl-CoA. (S)-3-Hydroxybutanoyl-CoA + NADP+ <=> Acetoacetyl-CoA + NADPH + H+ (R01976, EC 1.1.1.157). Catalysed by 3-hydroxybutyryl-CoA dehydrogenase: PVT67_05975.
- (S)-3-Hydroxybutanoyl-CoA <=> (R)-3-Hydroxybutanoyl-CoA (R03276, EC 5.1.2.3). Catalysed by 3-hydroxyacyl-CoA dehydrogenase / enoyl-CoA hydratase / 3-hydroxybutyryl-CoA epimerase: fadJ; 3-hydroxyacyl-CoA dehydrogenase / enoyl-CoA hydratase / 3-hydroxybutyryl-CoA epimerase / enoyl-CoA isomerase: fadB.
- (R)-3-Hydroxybutanoyl-CoA <=> Acetoacetyl-CoA. (R)-3-Hydroxybutanoyl-CoA + NADP+ <=> Acetoacetyl-CoA + NADPH + H+ (R01977, EC 1.1.1.36). Catalysed by acetoacetyl-CoA reductase: phbB (PVT67_04875).
- (R)-3-Hydroxybutanoyl-CoA <=> Poly-beta-hydroxybutyrate. n (R)-3-Hydroxybutanoyl-CoA <=> Poly-beta-hydroxybutyrate + n CoA (R04254, EC 2.3.1.304). Catalysed by poly[(R)-3-hydroxyalkanoate] polymerase subunit PhaC: PVT67_04885.
- Poly-beta-hydroxybutyrate <=> (R)-3-((R)-3-Hydroxybutanoyloxy)butanoate. Poly-beta-hydroxybutyrate + H2O <=> Poly[(R)-3-hydroxybutanoate]x + (R)-3-((R)-3-Hydroxybutanoyloxy)butanoate (R05118, EC 3.1.1.75). Catalysed by poly(3-hydroxybutyrate) depolymerase: phaZ (PVT67_06840).

The pathway described above: Butanoate metabolism - Gallaecimonas kandeliae
KEGG pathway gkn00650
Class: Metabolism > Carbohydrate metabolism
